RNA biosynthesis > RNA polymerase II-dependent transcription > transcription co-activation > MEDIATOR complex > tail module > component MED14
Marchantia polymorpha, MapMan bin assignment (PLAZA 5.0)

Identifier: 15.3.4.4.3.4
Parent bin: RNA biosynthesis > RNA polymerase II-dependent transcription > transcription co-activation > MEDIATOR complex > tail module

Genes assigned to this bin (1):
- Mapoly0110s0011
